Lysine biosynthesis in Xianfuyuplasma coldseepsis zrk13

Genome GCF_014023125.1 (Mycoplasmota); 4 of 12 orthologous groups present.

- MetL1, Aspartate kinase (COG0527; EC 2.7.2.4): G4Z02_RS09590 (WP_309544589.1, 825 aa)
  L-aspartate + ATP = 4-phospho-L-aspartate + ADP
- Asd, Aspartate-semialdehyde dehydrogenase (COG0136; EC 1.2.1.11): G4Z02_RS02105 (WP_258878208.1, 331 aa)
  L-aspartate 4-semialdehyde + phosphate + NADP(+) = 4-phospho-L-aspartate + NADPH + H(+)
- AbgB, N-acetyldiaminopimelate deacetylase (COG1473; EC 3.5.1.47): G4Z02_RS02110 (WP_258878210.1, 378 aa), G4Z02_RS05995 (WP_258877114.1, 390 aa)
  N-acetyl-(2S,6S)-2,6-diaminopimelate + H2O = (2S,6S)-2,6-diaminopimelate + acetate
- ARO8, 2-aminoadipate aminotransferase (COG1167; EC 2.6.1.39): G4Z02_RS07345 (WP_258877365.1, 433 aa)
  L-2-aminoadipate + 2-oxoglutarate = 2-oxoadipate + L-glutamate
Not found in this genome: DapA (COG0329), DapB (COG0289), DapD (COG2171), DapF (COG0253), LysA (COG0019), LysX (COG0189), Lys2b (COG3320), Saccharopine reductase (COG1748)
